Pathway: Protein export - Pimephales promelas (fathead minnow)
KEGG pathway pprm03060
Organism: Pimephales promelas (fathead minnow) (Eukaryotes > Animals > Fishes > Cypriniformes)
Genes are placed on KEGG's reference pathway by orthology. The organism may not use every step.
Class: Genetic Information Processing > Folding, sorting and degradation

Genes:
* get3 (120489447): ATPase GET3 [K01551; EC 7.3.2.7, 7.3.-.-]
* srp14 (120473322): signal recognition particle subunit SRP14 [K03104]
* srp19 (120463871): signal recognition particle subunit SRP19 [K03105]
* srp19 (120463888): signal recognition particle subunit SRP19 [K03105]
* srp54 (120480602): signal recognition particle subunit SRP54 [K03106; EC 3.6.5.4]
* srp68 (120472136): signal recognition particle subunit SRP68 [K03107]
* srp72 (120465308): signal recognition particle subunit SRP72 [K03108]
* srp9 (120493269): signal recognition particle subunit SRP9 [K03109]
* oxa1l (120469484): YidC/Oxa1 family membrane protein insertase [K03217]
* sec61g (120475958): protein transport protein Sec61 subunit gamma [K07342]
* sec61b (120484512): protein transport protein Sec61 subunit beta [K09481]
* hspa5 (120471645): endoplasmic reticulum chaperone BiP [K09490; EC 5.6.1.10]
* sec63 (120493801): translocation protein SEC63 [K09540]
* immp1l (120469984): mitochondrial inner membrane protease subunit 1 isoform X1 [K09647; EC 3.4.21.-]
* immp2l (120469216): mitochondrial inner membrane protease subunit 2 isoform X1 [K09648; EC 3.4.21.-]
* sec61a1a (120474393): protein transport protein Sec61 subunit alpha-like 1 [K10956]
* sec61a1b (120491516): protein transport protein Sec61 subunit alpha-like 2 [K10956]
* srprb (120464479): signal recognition particle receptor subunit beta [K12272]
* sec62 (120464953): translocation protein SEC62 [K12275]
* spcs1 (120467845): signal peptidase complex subunit 1 [K12946; EC 3.4.-.-]
* spcs2 (120470615): signal peptidase complex subunit 2 [K12947; EC 3.4.-.-]
* spcs3 (120492675): signal peptidase complex subunit 3 [K12948; EC 3.4.-.-]
* sec11a (120487889): signal peptidase complex catalytic subunit SEC11A [K13280; EC 3.4.21.89]
* srpra (120460004): signal recognition particle receptor subunit alpha [K13431]
* sgta (120464154): small glutamine-rich tetratricopeptide repeat-containing protein alpha [K16365]
* get1 (120464729): guided entry of tail-anchored proteins factor 1 [K22384]
* get4 (120492940): Golgi to ER traffic protein 4 homolog [K23387]
* ubl4a (120481085): ubiquitin-like protein 4A [K23388]
* 120481207: ubiquitin-like protein 4A [K23388]
* tmem208 (120477273): transmembrane protein 208 [K27164]
